Pathway: Purine metabolism - Actinobacillus pleuropneumoniae L20 (serotype 5b)
KEGG pathway apl00230
Organism: Actinobacillus pleuropneumoniae L20 (serotype 5b) (Prokaryotes > Bacteria > other Gammaproteobacteria > Actinobacillus)
Projected from a reference pathway through KEGG orthologs, so not all of it need apply to this organism.
Class: Metabolism > Nucleotide metabolism

[De novo purine biosynthesis, PRPP + glutamine => IMP (module M00048, complete in this genome)]
(1) 5-Phospho-alpha-D-ribose 1-diphosphate + L-Glutamine => 5-Phosphoribosylamine. 5-Phosphoribosylamine + Diphosphate + L-Glutamate <=> L-Glutamine + 5-Phospho-alpha-D-ribose 1-diphosphate + H2O (R01072, EC 2.4.2.14). Catalysed by amidophosphoribosyltransferase: purF (APL_0425).
(2) 5-Phosphoribosylamine => 5'-Phosphoribosylglycinamide. ATP + 5-Phosphoribosylamine + Glycine <=> ADP + Orthophosphate + 5'-Phosphoribosylglycinamide (R04144, EC 6.3.4.13). Catalysed by phosphoribosylamine---glycine ligase: purD (APL_1172).
(3) 5'-Phosphoribosylglycinamide => 5'-Phosphoribosyl-N-formylglycinamide. Formate + ATP + 5'-Phosphoribosylglycinamide <=> ADP + Orthophosphate + 5'-Phosphoribosyl-N-formylglycinamide (R06974, EC 6.3.1.21). Catalysed by phosphoribosylglycinamide formyltransferase 2: purT (APL_1106).
(4) 5'-Phosphoribosyl-N-formylglycinamide => 2-(Formamido)-N1-(5'-phosphoribosyl)acetamidine. ATP + 5'-Phosphoribosyl-N-formylglycinamide + L-Glutamine + H2O <=> ADP + Orthophosphate + 2-(Formamido)-N1-(5'-phosphoribosyl)acetamidine + L-Glutamate (R04463, EC 6.3.5.3). Catalysed by phosphoribosylformylglycinamidine synthase: purL (APL_1682).
(5) 2-(Formamido)-N1-(5'-phosphoribosyl)acetamidine => Aminoimidazole ribotide. ATP + 2-(Formamido)-N1-(5'-phosphoribosyl)acetamidine <=> ADP + Orthophosphate + Aminoimidazole ribotide (R04208, EC 6.3.3.1). Catalysed by phosphoribosylformylglycinamidine cyclo-ligase: purM (APL_1095).
(6) Aminoimidazole ribotide => 5-Carboxyamino-1-(5-phospho-D-ribosyl)imidazole. ATP + Aminoimidazole ribotide + HCO3- <=> ADP + Orthophosphate + 5-Carboxyamino-1-(5-phospho-D-ribosyl)imidazole (R07404, EC 6.3.4.18). Catalysed by 5-(carboxyamino)imidazole ribonucleotide synthase: purK (APL_0661).
(7) 5-Carboxyamino-1-(5-phospho-D-ribosyl)imidazole <=> 1-(5-Phospho-D-ribosyl)-5-amino-4-imidazolecarboxylate (R07405, EC 5.4.99.18). Catalysed by 5-(carboxyamino)imidazole ribonucleotide mutase: purE (APL_0659).
(8) 1-(5-Phospho-D-ribosyl)-5-amino-4-imidazolecarboxylate <=> 1-(5'-Phosphoribosyl)-5-amino-4-(N-succinocarboxamide)-imidazole. ATP + 1-(5-Phospho-D-ribosyl)-5-amino-4-imidazolecarboxylate + L-Aspartate <=> ADP + Orthophosphate + 1-(5'-Phosphoribosyl)-5-amino-4-(N-succinocarboxamide)-imidazole (R04591, EC 6.3.2.6). Catalysed by phosphoribosylaminoimidazole-succinocarboxamide synthase: purC (APL_2018).
(9) 1-(5'-Phosphoribosyl)-5-amino-4-(N-succinocarboxamide)-imidazole <=> 1-(5'-Phosphoribosyl)-5-amino-4-imidazolecarboxamide. 1-(5'-Phosphoribosyl)-5-amino-4-(N-succinocarboxamide)-imidazole <=> Fumarate + 1-(5'-Phosphoribosyl)-5-amino-4-imidazolecarboxamide (R04559, EC 4.3.2.2). Catalysed by adenylosuccinate lyase: purB (APL_0824).
(10) 1-(5'-Phosphoribosyl)-5-amino-4-imidazolecarboxamide => 1-(5'-Phosphoribosyl)-5-formamido-4-imidazolecarboxamide. 10-Formyltetrahydrofolate + 1-(5'-Phosphoribosyl)-5-amino-4-imidazolecarboxamide <=> Tetrahydrofolate + 1-(5'-Phosphoribosyl)-5-formamido-4-imidazolecarboxamide (R04560, EC 2.1.2.3). Catalysed by phosphoribosylaminoimidazolecarboxamide formyltransferase / IMP cyclohydrolase: purH (APL_0958).
(11) 1-(5'-Phosphoribosyl)-5-formamido-4-imidazolecarboxamide <=> IMP. IMP + H2O <=> 1-(5'-Phosphoribosyl)-5-formamido-4-imidazolecarboxamide (R01127, EC 3.5.4.10). Catalysed by phosphoribosylaminoimidazolecarboxamide formyltransferase / IMP cyclohydrolase: purH.

[Guanine ribonucleotide biosynthesis, IMP => GDP,GTP (module M00050, complete in this genome)]
(1) IMP => Xanthosine 5'-phosphate. IMP + NAD+ + H2O <=> Xanthosine 5'-phosphate + NADH + H+ (R01130, EC 1.1.1.205). Catalysed by IMP dehydrogenase: guaB (APL_0593).
(2) Xanthosine 5'-phosphate => GMP. ATP + Xanthosine 5'-phosphate + Ammonia <=> AMP + Diphosphate + GMP (R01230, EC 6.3.5.2). Catalysed by GMP synthase (glutamine-hydrolysing): guaA (APL_0592). Alternatively: ATP + Xanthosine 5'-phosphate + L-Glutamine + H2O <=> AMP + Diphosphate + GMP + L-Glutamate (R01231, EC 6.3.5.2). Catalysed by GMP synthase (glutamine-hydrolysing): guaA.
(3) GMP <=> GDP. ATP + GMP <=> ADP + GDP (R00332, EC 2.7.4.8). Catalysed by guanylate kinase: gmk (APL_0256).
(4) GDP <=> GTP. ATP + GDP <=> ADP + GTP (R00330, EC 2.7.4.6). Catalysed by nucleoside-diphosphate kinase: ndk (APL_0351).

[Adenine ribonucleotide biosynthesis, IMP => ADP,ATP (module M00049, complete in this genome)]
(1) IMP => N6-(1,2-Dicarboxyethyl)-AMP. GTP + IMP + L-Aspartate <=> GDP + Orthophosphate + N6-(1,2-Dicarboxyethyl)-AMP (R01135, EC 6.3.4.4). Catalysed by adenylosuccinate synthase: purA (APL_1075).
(2) N6-(1,2-Dicarboxyethyl)-AMP => AMP. N6-(1,2-Dicarboxyethyl)-AMP <=> Fumarate + AMP (R01083, EC 4.3.2.2). Catalysed by adenylosuccinate lyase: purB.
(3) AMP <=> ADP. ATP + AMP <=> 2 ADP (R00127, EC 2.7.4.3). Catalysed by adenylate kinase: adk (APL_1298).
(4) ADP <=> ATP. ATP + NDP <=> ADP + Nucleoside triphosphate (R00331, EC 2.7.4.6). Catalysed by nucleoside-diphosphate kinase: ndk.

[Deoxyribonucleotide biosynthesis, ADP/GDP/CDP/UDP => dATP/dGTP/dCTP/dUTP (module M00053, complete in this genome)]
(1) ADP => dADP. dADP + Thioredoxin disulfide + H2O <=> Thioredoxin + ADP (R02017, EC 1.17.4.1). Catalysed by ribonucleoside-diphosphate reductase alpha chain: rnr1 (APL_0148), nrdA (APL_0992); ribonucleoside-diphosphate reductase beta chain: APL_0147, nrdB (APL_0993).
(2) dADP <=> dATP. ATP + dADP <=> ADP + dATP (R01137, EC 2.7.4.6). Catalysed by nucleoside-diphosphate kinase: ndk.
(3) New starting compound: GDP => dGDP. dGDP + Thioredoxin disulfide + H2O <=> GDP + Thioredoxin (R02019, EC 1.17.4.1). Catalysed by ribonucleoside-diphosphate reductase alpha chain: rnr1, nrdA; ribonucleoside-diphosphate reductase beta chain: APL_0147, nrdB.
(4) dGDP <=> dGTP. ATP + dGDP <=> ADP + dGTP (R01857, EC 2.7.4.6). Catalysed by nucleoside-diphosphate kinase: ndk.
(5) New starting compound: CDP => dCDP. dCDP + Thioredoxin disulfide + H2O <=> Thioredoxin + CDP (R02024, EC 1.17.4.1). Catalysed by ribonucleoside-diphosphate reductase alpha chain: rnr1, nrdA; ribonucleoside-diphosphate reductase beta chain: APL_0147, nrdB.
(6) dCDP => dCTP. ATP + dCDP <=> ADP + dCTP (R02326, EC 2.7.4.6). Catalysed by nucleoside-diphosphate kinase: ndk.
(7) New starting compound: UDP => dUDP. dUDP + Thioredoxin disulfide + H2O <=> Thioredoxin + UDP (R02018, EC 1.17.4.1). Catalysed by ribonucleoside-diphosphate reductase alpha chain: rnr1, nrdA; ribonucleoside-diphosphate reductase beta chain: APL_0147, nrdB.
(8) dUDP => dUTP. ATP + dUDP <=> ADP + dUTP (R02331, EC 2.7.4.6). Catalysed by nucleoside-diphosphate kinase: ndk.

[Adenine ribonucleotide degradation, AMP => Urate (module M00958, partly present)]
(1) AMP => IMP. Reaction R00181. No gene is listed for this step.
(2) IMP => Inosine. IMP + H2O <=> Inosine + Orthophosphate (R01126, EC 3.1.3.5). Catalysed by 5'/3'-nucleotidase: surE (APL_1927); 5'-nucleotidase / UDP-sugar diphosphatase: ushA (APL_0769).
(3) From the substrate of step 1: AMP => Adenosine. AMP + H2O <=> Adenosine + Orthophosphate (R00183, EC 3.1.3.5). Catalysed by 5'/3'-nucleotidase: surE; 5'-nucleotidase / UDP-sugar diphosphatase: ushA.
(4) Adenosine => Inosine. Adenosine + H2O <=> Inosine + Ammonia (R01560, EC 3.5.4.4). Catalysed by purine-nucleoside/S-methyl-5'-thioadenosine phosphorylase / adenosine deaminase: APL_0431.
(5) Inosine <=> Hypoxanthine. Inosine + Orthophosphate <=> Hypoxanthine + alpha-D-Ribose 1-phosphate (R01863, EC 2.4.2.1). Catalysed by purine-nucleoside phosphorylase: deoD (APL_1014); purine-nucleoside/S-methyl-5'-thioadenosine phosphorylase / adenosine deaminase: APL_0431.
(6) Hypoxanthine => Xanthine. Reaction R01768 or R01769. No gene is listed for this step.
(7) Xanthine => Urate. Reaction R02103 or R02107. No gene is listed for this step.

[Guanine ribonucleotide degradation, GMP => Urate (module M00959, partly present)]
(1) GMP => Guanosine. GMP + H2O <=> Guanosine + Orthophosphate (R01227, EC 3.1.3.5). Catalysed by 5'/3'-nucleotidase: surE; 5'-nucleotidase / UDP-sugar diphosphatase: ushA.
(2) Guanosine <=> Guanine. Guanosine + Orthophosphate <=> Guanine + alpha-D-Ribose 1-phosphate (R02147, EC 2.4.2.1). Catalysed by purine-nucleoside phosphorylase: deoD; purine-nucleoside/S-methyl-5'-thioadenosine phosphorylase / adenosine deaminase: APL_0431.
(3) Guanine => Xanthine. Reaction R01676. No gene is listed for this step.
(4) Xanthine => Urate. Reaction R02103 or R02107. No gene is listed for this step.

[Further reactions]
* 5-Hydroxyisourate => 5-Hydroxy-2-oxo-4-ureido-2,5-dihydro-1H-imidazole-5-carboxylate. 5-Hydroxyisourate + H2O <=> 5-Hydroxy-2-oxo-4-ureido-2,5-dihydro-1H-imidazole-5-carboxylate (R06601, EC 3.5.2.17). Catalysed by 5-hydroxyisourate hydrolase: APL_0818.
* D-Ribose 5-phosphate => 5-Phospho-alpha-D-ribose 1-diphosphate. ATP + D-Ribose 5-phosphate <=> AMP + 5-Phospho-alpha-D-ribose 1-diphosphate (R01049, EC 2.7.6.1). Catalysed by ribose-phosphate pyrophosphokinase: prsA (APL_0775).
* 1-(5'-Phosphoribosyl)-5-amino-4-imidazolecarboxamide <=> 5-Amino-4-imidazolecarboxyamide. 1-(5'-Phosphoribosyl)-5-amino-4-imidazolecarboxamide + Diphosphate <=> 5-Amino-4-imidazolecarboxyamide + 5-Phospho-alpha-D-ribose 1-diphosphate (R04378, EC 2.4.2.7). Catalysed by adenine phosphoribosyltransferase: apt (APL_0266).
* AMP => Adenine. AMP + H2O <=> Adenine + D-Ribose 5-phosphate (R00182, EC 3.2.2.4). Catalysed by pyrimidine/purine-5'-nucleotide nucleosidase: APL_0145.
* Hypoxanthine => IMP. IMP + Diphosphate <=> Hypoxanthine + 5-Phospho-alpha-D-ribose 1-diphosphate (R01132, EC 2.4.2.8). Catalysed by hypoxanthine phosphoribosyltransferase: hpt (APL_0682).
* Adenine <=> Deoxyadenosine. Deoxyadenosine + Orthophosphate <=> Adenine + 2-Deoxy-D-ribose 1-phosphate (R02557, EC 2.4.2.1). Catalysed by purine-nucleoside phosphorylase: deoD.
* dAMP <=> dADP. ATP + dAMP <=> ADP + dADP (R01547, EC 2.7.4.3). Catalysed by adenylate kinase: adk.
* dAMP <=> Deoxyadenosine. dAMP + H2O <=> Deoxyadenosine + Orthophosphate (R02088, EC 3.1.3.5). Catalysed by 5'/3'-nucleotidase: surE; 5'-nucleotidase / UDP-sugar diphosphatase: ushA.
* Deoxyinosine <=> Hypoxanthine. Deoxyinosine + Orthophosphate <=> Hypoxanthine + 2-Deoxy-D-ribose 1-phosphate (R02748, EC 2.4.2.1). Catalysed by purine-nucleoside phosphorylase: deoD.
* AMP <=> Adenine. AMP + Diphosphate <=> Adenine + 5-Phospho-alpha-D-ribose 1-diphosphate (R00190, EC 2.4.2.7). Catalysed by adenine phosphoribosyltransferase: apt.
* Adenosine <=> Adenine. Adenosine + Orthophosphate <=> Adenine + alpha-D-Ribose 1-phosphate (R01561, EC 2.4.2.1). Catalysed by purine-nucleoside phosphorylase: deoD; purine-nucleoside/S-methyl-5'-thioadenosine phosphorylase / adenosine deaminase: APL_0431.
* Xanthine => Xanthosine 5'-phosphate. Xanthosine 5'-phosphate + Diphosphate <=> Xanthine + 5-Phospho-alpha-D-ribose 1-diphosphate (R02142, EC 2.4.2.22, 2.4.2.8). Catalysed by hypoxanthine phosphoribosyltransferase: hpt; xanthine phosphoribosyltransferase: gpt (APL_0255).
* Xanthosine 5'-phosphate => Xanthosine. Xanthosine 5'-phosphate + H2O <=> Xanthosine + Orthophosphate (R02719, EC 3.1.3.5). Catalysed by 5'/3'-nucleotidase: surE; 5'-nucleotidase / UDP-sugar diphosphatase: ushA.
* Xanthosine <=> Xanthine. Xanthosine + Orthophosphate <=> Xanthine + alpha-D-Ribose 1-phosphate (R02297, EC 2.4.2.1). Catalysed by purine-nucleoside phosphorylase: deoD.
* Urea => HCO3- + Ammonia. Urea + 2 H2O <=> HCO3- + 2 Ammonia (R13420, EC 3.5.1.5). Catalysed by urease subunit alpha: ureC (APL_1616); urease subunit beta: ureB (APL_1617); urease subunit gamma: ureA (APL_1618).
* Carbamoyl phosphate => HCO3- + Ammonia. ATP + Ammonia + HCO3- <=> ADP + Carbamoyl phosphate + H2O (R00150, EC 2.7.2.2). Catalysed by carbamate kinase: arcC (APL_1318).
* P1,P4-Bis(5'-adenosyl)tetraphosphate => ADP. P1,P4-Bis(5'-adenosyl)tetraphosphate + H2O <=> 2 ADP (R00125, EC 3.6.1.41). Catalysed by bis(5'-nucleosyl)-tetraphosphatase (symmetrical): apaH (APL_0760).
* ATP => AMP. ATP + H2O <=> AMP + Diphosphate (R00087, EC 3.6.1.9). Catalysed by nucleoside triphosphate diphosphatase: mazG (APL_0630).
* ATP => 3',5'-Cyclic AMP. ATP <=> 3',5'-Cyclic AMP + Diphosphate (R00089, EC 4.6.1.1). Catalysed by adenylate cyclase, class 1: cyaA (APL_1054).
* 3',5'-Cyclic AMP => AMP. 3',5'-Cyclic AMP + H2O <=> AMP (R00191, EC 3.1.4.53). Catalysed by 3',5'-cyclic-AMP phosphodiesterase: icc (APL_1942).
* ATP => dATP. ATP + Formate <=> dATP + CO2 + H2O (R11634, EC 1.1.98.6). Catalysed by ribonucleoside-triphosphate reductase (formate): APL_0163.
* Guanine => GMP. GMP + Diphosphate <=> Guanine + 5-Phospho-alpha-D-ribose 1-diphosphate (R01229, EC 2.4.2.22, 2.4.2.8). Catalysed by hypoxanthine phosphoribosyltransferase: hpt; xanthine phosphoribosyltransferase: gpt.
* dGTP => dGMP. dGTP + H2O <=> dGMP + Diphosphate (R01855, EC 3.6.1.-). Catalysed by XTP/dITP diphosphohydrolase: APL_0464.
* dGMP <=> Deoxyguanosine. dGMP + H2O <=> Deoxyguanosine + Orthophosphate (R01968, EC 3.1.3.5). Catalysed by 5'/3'-nucleotidase: surE; 5'-nucleotidase / UDP-sugar diphosphatase: ushA.
* dGMP <=> dGDP. ATP + dGMP <=> ADP + dGDP (R02090, EC 2.7.4.8). Catalysed by guanylate kinase: gmk.
* N6-Succino-2-amino-2'-deoxyadenylate => dZMP. N6-Succino-2-amino-2'-deoxyadenylate <=> dZMP + Fumarate (R12851, EC 4.3.2.2). Catalysed by adenylosuccinate lyase: purB.
* dZMP => dZDP. dZMP + ATP <=> dZDP + ADP (R12852, EC 2.7.4.8). Catalysed by guanylate kinase: gmk.
* dZDP => dZTP. dZDP + ATP <=> dZTP + ADP (R12853, EC 2.7.4.6). Catalysed by nucleoside-diphosphate kinase: ndk.
* Deoxyguanosine <=> Guanine. Deoxyguanosine + Orthophosphate <=> Guanine + 2-Deoxy-D-ribose 1-phosphate (R01969, EC 2.4.2.1). Catalysed by purine-nucleoside phosphorylase: deoD.
* dGTP => Deoxyguanosine. dGTP + H2O <=> Deoxyguanosine + Triphosphate (R01856, EC 3.1.5.1). Catalysed by dGTPase: APL_0313.
* GTP => GMP. GTP + H2O <=> GMP + Diphosphate (R00426, EC 3.6.1.9). Catalysed by nucleoside triphosphate diphosphatase: mazG.
* GTP => Guanosine 3'-diphosphate 5'-triphosphate. ATP + GTP <=> AMP + Guanosine 3'-diphosphate 5'-triphosphate (R00429, EC 2.7.6.5). Catalysed by GTP pyrophosphokinase: relA (APL_0405); GTP diphosphokinase / guanosine-3',5'-bis(diphosphate) 3'-diphosphatase: spoT (APL_1825).
* Guanosine 3'-diphosphate 5'-triphosphate <=> Guanosine 3',5'-bis(diphosphate). Guanosine 3'-diphosphate 5'-triphosphate + H2O <=> Guanosine 3',5'-bis(diphosphate) + Orthophosphate (R03409, EC 3.6.1.11, 3.6.1.40). Catalysed by exopolyphosphatase / guanosine-5'-triphosphate,3'-diphosphate pyrophosphatase: ppx (APL_0708).
* Guanosine 3',5'-bis(diphosphate) <=> GDP. Guanosine 3',5'-bis(diphosphate) + H2O <=> GDP + Diphosphate (R00336, EC 3.1.7.2). Catalysed by GTP diphosphokinase / guanosine-3',5'-bis(diphosphate) 3'-diphosphatase: spoT.
* GTP => 3',5'-Cyclic GMP. GTP <=> 3',5'-Cyclic GMP + Diphosphate (R00434, EC 4.6.1.1). Catalysed by adenylate cyclase, class 1: cyaA.
* GTP => dGTP. GTP + Formate <=> dGTP + CO2 + H2O (R11633, EC 1.1.98.6). Catalysed by ribonucleoside-triphosphate reductase (formate): APL_0163.
* IDP <=> ITP. ATP + IDP <=> ADP + ITP (R00722, EC 2.7.4.6). Catalysed by nucleoside-diphosphate kinase: ndk.
* ITP => IMP. ITP + H2O <=> IMP + Diphosphate (R00720, EC 3.6.1.66). Catalysed by XTP/dITP diphosphohydrolase: APL_0464; nucleoside triphosphate diphosphatase: mazG.
* ADP-ribose => D-Ribose 5-phosphate. ADP-ribose + H2O <=> AMP + D-Ribose 5-phosphate (R01054, EC 3.6.1.13, 3.6.1.-). Catalysed by ADP-ribose diphosphatase: APL_1943; ADP compounds hydrolase: APL_1313.
* XTP => Xanthosine 5'-phosphate. XTP + H2O <=> Xanthosine 5'-phosphate + Diphosphate (R02720, EC 3.6.1.66). Catalysed by XTP/dITP diphosphohydrolase: APL_0464.
* dIDP <=> dITP. ATP + dIDP <=> ADP + dITP (R03530, EC 2.7.4.6). Catalysed by nucleoside-diphosphate kinase: ndk.
* dITP => 2'-Deoxyinosine 5'-phosphate. dITP + H2O <=> 2'-Deoxyinosine 5'-phosphate + Diphosphate (R03531, EC 3.6.1.66). Catalysed by XTP/dITP diphosphohydrolase: APL_0464.
* 2',3'-Cyclic AMP => 3'-AMP. 2',3'-Cyclic AMP + H2O <=> 3'-AMP (R03537, EC 3.1.4.16). Catalysed by 2',3'-cyclic-nucleotide 2'-phosphodiesterase / 3'-nucleotidase: cpdB (APL_0646), APL_1743.
* 3'-AMP => Adenosine. 3'-AMP + H2O <=> Adenosine + Orthophosphate (R01562, EC 3.1.3.6). Catalysed by 2',3'-cyclic-nucleotide 2'-phosphodiesterase / 3'-nucleotidase: cpdB, APL_1743; 5'/3'-nucleotidase: surE.
* 2',3'-Cyclic GMP => Guanosine 3'-phosphate. 2',3'-Cyclic GMP + H2O <=> Guanosine 3'-phosphate (R05135, EC 3.1.4.16). Catalysed by 2',3'-cyclic-nucleotide 2'-phosphodiesterase / 3'-nucleotidase: cpdB, APL_1743.
* Guanosine 3'-phosphate => Guanosine. Guanosine 3'-phosphate + H2O <=> Guanosine + Orthophosphate (R02148, EC 3.1.3.6). Catalysed by 2',3'-cyclic-nucleotide 2'-phosphodiesterase / 3'-nucleotidase: cpdB, APL_1743; 5'/3'-nucleotidase: surE.
* Sulfate => Adenylyl sulfate. ATP + Sulfate <=> Diphosphate + Adenylyl sulfate (R00529, EC 2.7.7.4). Catalysed by sulfate adenylyltransferase subunit 1: cysN (APL_1844).

[Compounds on the reference map, across all species]
ATP; ADP; CO2; Ammonia; AMP; GDP; Glycine; DNA; GTP; RNA; Glyoxylate; 3'-Phosphoadenylyl sulfate; Adenosine 3',5'-bisphosphate; Sulfate; L-Glutamine; ITP; Urea; IDP; D-Ribose 5-phosphate; 5-Phospho-alpha-D-ribose 1-diphosphate; IMP; dATP; GMP; Adenine; Carbamoyl phosphate; dADP; Oxalate; Adenosine; Adenylyl sulfate; Guanine; Hypoxanthine; dGTP; HCO3-; Inosine; ADP-ribose; Deoxyguanosine; dAMP; dGDP; dGMP; Urate; Xanthine; Guanosine; Allantoate; Deoxyadenosine; 3',5'-Cyclic AMP; (S)-Ureidoglycolate; alpha-D-Ribose 1-phosphate; Xanthosine 5'-phosphate; XTP; Oxalureate; 3',5'-Cyclic GMP; Guanosine 3',5'-bis(diphosphate); P1,P4-Bis(5'-adenosyl)tetraphosphate; P1,P4-Bis(5'-guanosyl) tetraphosphate; dIDP; dITP; 3'-AMP; Oxamate; Xanthosine; (S)-Ureidoglycine; (R)(-)-Allantoin; (S)-Allantoin; 2',3'-Cyclic AMP; N-Formiminoglycine; 5-Phosphoribosylamine; Aminoimidazole ribotide; Adenosine tetraphosphate; Inosine 5'-tetraphosphate; N6-(1,2-Dicarboxyethyl)-AMP; 5'-Phosphoribosylglycinamide; 5-Amino-4-imidazolecarboxyamide; 5'-Phosphoribosyl-N-formylglycinamide; P1,P4-Bis(5'-xanthosyl) tetraphosphate; Guanosine 3'-diphosphate 5'-triphosphate; 2-(Formamido)-N1-(5'-phosphoribosyl)acetamidine; 1-(5'-Phosphoribosyl)-5-amino-4-imidazolecarboxamide; 1-(5'-Phosphoribosyl)-5-formamido-4-imidazolecarboxamide; 1-(5-Phospho-D-ribosyl)-5-amino-4-imidazolecarboxylate; 1-(5'-Phosphoribosyl)-5-amino-4-(N-succinocarboxamide)-imidazole; 5-Aminoimidazole; Deoxyinosine; Urate-3-ribonucleoside; 5-Ureido-4-imidazole carboxylate; 5-Amino-4-imidazole carboxylate; Acetyl adenylate; Guanosine 3'-phosphate; 2',3'-Cyclic GMP; Imidazolone; 2'-Deoxyinosine 5'-phosphate; P1,P3-Bis(5'-adenosyl) triphosphate; 5'-Benzoylphosphoadenosine; 5'-Butyrylphosphoinosine; 5-Hydroxyisourate; 5-Hydroxy-2-oxo-4-ureido-2,5-dihydro-1H-imidazole-5-carboxylate; 5-Carboxyamino-1-(5-phospho-D-ribosyl)imidazole; N6-Succino-2-amino-2'-deoxyadenylate; dZMP; dZDP; dZTP; 8-Hydroxyadenine; 2,8-Dihydroxyadenine

[Modules complete in this genome]
* De novo purine biosynthesis, PRPP + glutamine => IMP (M00048)
* Adenine ribonucleotide biosynthesis, IMP => ADP,ATP (M00049)
* Guanine ribonucleotide biosynthesis, IMP => GDP,GTP (M00050)
* Deoxyribonucleotide biosynthesis, ADP/GDP/CDP/UDP => dATP/dGTP/dCTP/dUTP (M00053)
* PRPP biosynthesis, ribose-5P => PRPP (M00005)

[Related pathways]
* Pentose phosphate pathway; Arginine biosynthesis; Alanine, aspartate and glutamate metabolism; Glycine, serine and threonine metabolism; Histidine metabolism; Glyoxylate and dicarboxylate metabolism; Thiamine metabolism; Riboflavin metabolism; Folate biosynthesis
